Organism: Linum usitatissimum
Source: PlantRegMap (part 1 of 2)
Method: promoter scan with the factor's binding motif, no further support

Genes with the motif in their promoter (2750):
Lus10026538.g, Lus10030271.g, Lus10006819.g, Lus10007610.g, Lus10037393.g, Lus10039632.g, Lus10034781.g, Lus10038489.g, Lus10026372.g, Lus10003086.g, Lus10026095.g, Lus10029808.g, Lus10027388.g, Lus10024644.g, Lus10019195.g, Lus10033579.g, Lus10012748.g, Lus10014959.g, Lus10009638.g, Lus10030194.g, Lus10032131.g, Lus10041734.g, Lus10006182.g, Lus10006054.g, Lus10002042.g,
Lus10041685.g, Lus10029503.g, Lus10005182.g, Lus10020935.g, Lus10035364.g, Lus10002811.g, Lus10023602.g, Lus10013831.g, Lus10035552.g, Lus10028672.g, Lus10042339.g, Lus10004947.g, Lus10040447.g, Lus10040468.g, Lus10039014.g, Lus10037023.g, Lus10038992.g, Lus10003578.g, Lus10020781.g, Lus10006477.g, Lus10028552.g, Lus10042636.g, Lus10024369.g, Lus10006694.g, Lus10040768.g,
Lus10026915.g, Lus10017884.g, Lus10040986.g, Lus10021397.g, Lus10015523.g, Lus10037651.g, Lus10039248.g, Lus10030879.g, Lus10037694.g, Lus10029396.g, Lus10003016.g, Lus10024798.g, Lus10026684.g, Lus10005289.g, Lus10032453.g, Lus10043037.g, Lus10005471.g, Lus10023049.g, Lus10036723.g, Lus10007866.g, Lus10014758.g, Lus10008118.g, Lus10035179.g, Lus10040047.g, Lus10010873.g,
Lus10038727.g, Lus10010983.g, Lus10018932.g, Lus10006466.g, Lus10023861.g, Lus10029748.g, Lus10002676.g, Lus10032012.g, Lus10016539.g, Lus10016567.g, Lus10009622.g, Lus10041084.g, Lus10028738.g, Lus10025504.g, Lus10021623.g, Lus10008989.g, Lus10035137.g, Lus10039820.g, Lus10033178.g, Lus10015761.g, Lus10010907.g, Lus10009398.g, Lus10009992.g, Lus10000030.g, Lus10013136.g,
Lus10015227.g, Lus10006521.g, Lus10039135.g, Lus10018840.g, Lus10038124.g, Lus10020173.g, Lus10010991.g, Lus10012946.g, Lus10025108.g, Lus10000856.g, Lus10018751.g, Lus10007579.g, Lus10024700.g, Lus10000286.g, Lus10001363.g, Lus10004855.g, Lus10018922.g, Lus10005273.g, Lus10027169.g, Lus10042450.g, Lus10040029.g, Lus10021721.g, Lus10015940.g, Lus10041242.g, Lus10006201.g,
Lus10033265.g, Lus10007400.g, Lus10031389.g, Lus10002621.g, Lus10015163.g, Lus10007537.g, Lus10030809.g, Lus10041393.g, Lus10035300.g, Lus10002595.g, Lus10015262.g, Lus10013609.g, Lus10013126.g, Lus10000670.g, Lus10025973.g, Lus10013329.g, Lus10042780.g, Lus10021692.g, Lus10024810.g, Lus10035228.g, Lus10000661.g, Lus10020566.g, Lus10006511.g, Lus10015435.g, Lus10027990.g,
Lus10026393.g, Lus10007863.g, Lus10022895.g, Lus10039131.g, Lus10017942.g, Lus10030808.g, Lus10030771.g, Lus10014338.g, Lus10008126.g, Lus10030544.g, Lus10026283.g, Lus10014150.g, Lus10014837.g, Lus10015258.g, Lus10033911.g, Lus10021758.g, Lus10006829.g, Lus10023693.g, Lus10017358.g, Lus10006976.g, Lus10018394.g, Lus10009391.g, Lus10024991.g, Lus10038996.g, Lus10028874.g,
Lus10040692.g, Lus10018527.g, Lus10021426.g, Lus10010197.g, Lus10029246.g, Lus10029446.g, Lus10026313.g, Lus10002298.g, Lus10031757.g, Lus10004553.g, Lus10008081.g, Lus10030293.g, Lus10022566.g, Lus10013918.g, Lus10017378.g, Lus10023819.g, Lus10017291.g, Lus10030334.g, Lus10027722.g, Lus10036983.g, Lus10035729.g, Lus10025509.g, Lus10013904.g, Lus10038951.g, Lus10038922.g,
Lus10042352.g, Lus10017374.g, Lus10030472.g, Lus10038969.g, Lus10006726.g, Lus10002668.g, Lus10015157.g, Lus10020539.g, Lus10012221.g, Lus10014847.g, Lus10005316.g, Lus10041811.g, Lus10018015.g, Lus10020982.g, Lus10022778.g, Lus10031007.g, Lus10017582.g, Lus10043363.g, Lus10019228.g, Lus10024930.g, Lus10002482.g, Lus10002085.g, Lus10001120.g, Lus10024166.g, Lus10014039.g,
Lus10018712.g, Lus10037680.g, Lus10002837.g, Lus10034265.g, Lus10032547.g, Lus10012631.g, Lus10002941.g, Lus10036925.g, Lus10000866.g, Lus10040408.g, Lus10018990.g, Lus10030561.g, Lus10018883.g, Lus10031051.g, Lus10001981.g, Lus10003720.g, Lus10030904.g, Lus10002416.g, Lus10027863.g, Lus10013203.g, Lus10010740.g, Lus10034533.g, Lus10017281.g, Lus10038646.g, Lus10013310.g,
Lus10037548.g, Lus10002330.g, Lus10027197.g, Lus10028361.g, Lus10028920.g, Lus10005806.g, Lus10006228.g, Lus10040230.g, Lus10000835.g, Lus10000430.g, Lus10019526.g, Lus10007371.g, Lus10010053.g, Lus10012140.g, Lus10026087.g, Lus10030398.g, Lus10004575.g, Lus10004621.g, Lus10027693.g, Lus10040357.g, Lus10025708.g, Lus10022787.g, Lus10006927.g, Lus10028256.g, Lus10011341.g,
Lus10030659.g, Lus10007422.g, Lus10020601.g, Lus10017958.g, Lus10037897.g, Lus10035446.g, Lus10024887.g, Lus10002509.g, Lus10013207.g, Lus10015627.g, Lus10026315.g, Lus10004489.g, Lus10031163.g, Lus10005352.g, Lus10007770.g, Lus10021401.g, Lus10014094.g, Lus10008933.g, Lus10038188.g, Lus10017324.g, Lus10038943.g, Lus10027998.g, Lus10024483.g, Lus10021354.g, Lus10012892.g,
Lus10026666.g, Lus10031661.g, Lus10031456.g, Lus10037330.g, Lus10003203.g, Lus10043180.g, Lus10019913.g, Lus10035509.g, Lus10008141.g, Lus10035858.g, Lus10027289.g, Lus10003028.g, Lus10034253.g, Lus10024403.g, Lus10009440.g, Lus10016828.g, Lus10032880.g, Lus10015153.g, Lus10028913.g, Lus10032100.g, Lus10004021.g, Lus10031079.g, Lus10009955.g, Lus10030692.g, Lus10038320.g,
Lus10013018.g, Lus10023475.g, Lus10008795.g, Lus10002347.g, Lus10009624.g, Lus10005748.g, Lus10012761.g, Lus10029438.g, Lus10008870.g, Lus10007970.g, Lus10005919.g, Lus10016264.g, Lus10000228.g, Lus10040125.g, Lus10008238.g, Lus10040947.g, Lus10023985.g, Lus10007663.g, Lus10002706.g, Lus10012603.g, Lus10017223.g, Lus10011042.g, Lus10017702.g, Lus10010471.g, Lus10001904.g,
Lus10019520.g, Lus10028062.g, Lus10002756.g, Lus10018221.g, Lus10027162.g, Lus10013676.g, Lus10011505.g, Lus10003399.g, Lus10013336.g, Lus10012220.g, Lus10030376.g, Lus10031266.g, Lus10028342.g, Lus10007739.g, Lus10032404.g, Lus10039911.g, Lus10025145.g, Lus10003451.g, Lus10008134.g, Lus10017470.g, Lus10003151.g, Lus10005228.g, Lus10023097.g, Lus10033946.g, Lus10038511.g,
Lus10030024.g, Lus10031694.g, Lus10014958.g, Lus10004973.g, Lus10019616.g, Lus10033131.g, Lus10032340.g, Lus10021792.g, Lus10028207.g, Lus10042154.g, Lus10023846.g, Lus10003959.g, Lus10002056.g, Lus10005969.g, Lus10025167.g, Lus10003260.g, Lus10032540.g, Lus10021480.g, Lus10004138.g, Lus10040819.g, Lus10016391.g, Lus10025636.g, Lus10022356.g, Lus10010544.g, Lus10023631.g,
Lus10020893.g, Lus10002309.g, Lus10035515.g, Lus10028964.g, Lus10013164.g, Lus10018231.g, Lus10034937.g, Lus10017837.g, Lus10004543.g, Lus10019983.g, Lus10003528.g, Lus10031311.g, Lus10020086.g, Lus10005558.g, Lus10029026.g, Lus10037024.g, Lus10006341.g, Lus10032595.g, Lus10038003.g, Lus10023365.g, Lus10036135.g, Lus10002783.g, Lus10035184.g, Lus10011135.g, Lus10001792.g,
Lus10005148.g, Lus10024565.g, Lus10002354.g, Lus10013054.g, Lus10013558.g, Lus10022078.g, Lus10028593.g, Lus10010143.g, Lus10000972.g, Lus10039582.g, Lus10032759.g, Lus10016077.g, Lus10034181.g, Lus10013206.g, Lus10032457.g, Lus10017647.g, Lus10037210.g, Lus10012715.g, Lus10033060.g, Lus10040223.g, Lus10039089.g, Lus10021506.g, Lus10006095.g, Lus10025127.g, Lus10002960.g,
Lus10040167.g, Lus10032675.g, Lus10028654.g, Lus10032481.g, Lus10024866.g, Lus10033817.g, Lus10010298.g, Lus10026979.g, Lus10021903.g, Lus10004948.g, Lus10043154.g, Lus10029111.g, Lus10036400.g, Lus10018458.g, Lus10028527.g, Lus10009353.g, Lus10027735.g, Lus10004744.g, Lus10012955.g, Lus10019009.g, Lus10028564.g, Lus10025290.g, Lus10020516.g, Lus10010640.g, Lus10009106.g,
Lus10034002.g, Lus10030418.g, Lus10013115.g, Lus10025836.g, Lus10018070.g, Lus10019859.g, Lus10037771.g, Lus10039350.g, Lus10010478.g, Lus10015080.g, Lus10029047.g, Lus10009419.g, Lus10027743.g, Lus10010411.g, Lus10018982.g, Lus10031126.g, Lus10029204.g, Lus10025218.g, Lus10003252.g, Lus10027610.g, Lus10009096.g, Lus10009989.g, Lus10010896.g, Lus10038913.g, Lus10019185.g,
Lus10037643.g, Lus10030441.g, Lus10007365.g, Lus10041427.g, Lus10007576.g, Lus10011014.g, Lus10004987.g, Lus10005060.g, Lus10015864.g, Lus10015720.g, Lus10032067.g, Lus10039748.g, Lus10001142.g, Lus10029479.g, Lus10012903.g, Lus10014994.g, Lus10010404.g, Lus10027078.g, Lus10038869.g, Lus10018367.g, Lus10040092.g, Lus10033436.g, Lus10030015.g, Lus10004193.g, Lus10003666.g,
Lus10024531.g, Lus10030639.g, Lus10034630.g, Lus10023381.g, Lus10025130.g, Lus10015633.g, Lus10018416.g, Lus10036913.g, Lus10030725.g, Lus10036718.g, Lus10039232.g, Lus10012300.g, Lus10038510.g, Lus10028865.g, Lus10028250.g, Lus10003808.g, Lus10027255.g, Lus10009553.g, Lus10022646.g, Lus10037500.g, Lus10009544.g, Lus10029447.g, Lus10013682.g, Lus10029784.g, Lus10041695.g,
Lus10016200.g, Lus10001295.g, Lus10028818.g, Lus10012376.g, Lus10033805.g, Lus10014255.g, Lus10023610.g, Lus10040174.g, Lus10000075.g, Lus10014105.g, Lus10024696.g, Lus10027967.g, Lus10007820.g, Lus10015952.g, Lus10013621.g, Lus10002083.g, Lus10041977.g, Lus10013121.g, Lus10024586.g, Lus10039231.g, Lus10011379.g, Lus10002749.g, Lus10016605.g, Lus10022053.g, Lus10005402.g,
Lus10005784.g, Lus10031116.g, Lus10028674.g, Lus10012231.g, Lus10041359.g, Lus10011520.g, Lus10010174.g, Lus10009478.g, Lus10031366.g, Lus10025027.g, Lus10038286.g, Lus10039271.g, Lus10031230.g, Lus10031822.g, Lus10001288.g, Lus10018235.g, Lus10010752.g, Lus10009018.g, Lus10003981.g, Lus10023885.g, Lus10008366.g, Lus10009163.g, Lus10039127.g, Lus10009643.g, Lus10040239.g,
Lus10035403.g, Lus10008956.g, Lus10011574.g, Lus10042082.g, Lus10035333.g, Lus10039919.g, Lus10038882.g, Lus10022663.g, Lus10003560.g, Lus10028797.g, Lus10038225.g, Lus10003928.g, Lus10018089.g, Lus10015037.g, Lus10040633.g, Lus10036741.g, Lus10032222.g, Lus10016149.g, Lus10034429.g, Lus10029622.g, Lus10014127.g, Lus10039377.g, Lus10040708.g, Lus10025107.g, Lus10039180.g,
Lus10025664.g, Lus10002872.g, Lus10033729.g, Lus10031513.g, Lus10004071.g, Lus10013413.g, Lus10017439.g, Lus10015979.g, Lus10027217.g, Lus10030151.g, Lus10028387.g, Lus10032627.g, Lus10032563.g, Lus10021229.g, Lus10017518.g, Lus10016847.g, Lus10037577.g, Lus10026235.g, Lus10009540.g, Lus10003133.g, Lus10042266.g, Lus10008315.g, Lus10024199.g, Lus10032403.g, Lus10033957.g,
Lus10023457.g, Lus10021769.g, Lus10022167.g, Lus10007363.g, Lus10001388.g, Lus10033642.g, Lus10025420.g, Lus10010175.g, Lus10024828.g, Lus10042063.g, Lus10021714.g, Lus10026182.g, Lus10040837.g, Lus10038412.g, Lus10042523.g, Lus10019822.g, Lus10028343.g, Lus10029305.g, Lus10028546.g, Lus10026039.g, Lus10002166.g, Lus10023335.g, Lus10020088.g, Lus10016911.g, Lus10009939.g,
Lus10004746.g, Lus10040321.g, Lus10006843.g, Lus10029205.g, Lus10025598.g, Lus10024091.g, Lus10008839.g, Lus10010447.g, Lus10003706.g, Lus10023125.g, Lus10009593.g, Lus10027720.g, Lus10007185.g, Lus10009058.g, Lus10019984.g, Lus10007982.g, Lus10036946.g, Lus10030849.g, Lus10025654.g, Lus10023920.g, Lus10020272.g, Lus10012653.g, Lus10030666.g, Lus10026838.g, Lus10011878.g,
Lus10005459.g, Lus10014061.g, Lus10039986.g, Lus10042870.g, Lus10021169.g, Lus10031493.g, Lus10037313.g, Lus10041674.g, Lus10024569.g, Lus10033072.g, Lus10035519.g, Lus10027964.g, Lus10013306.g, Lus10031823.g, Lus10006796.g, Lus10022140.g, Lus10013854.g, Lus10030681.g, Lus10032121.g, Lus10011668.g, Lus10020198.g, Lus10038194.g, Lus10032072.g, Lus10040003.g, Lus10019585.g,
Lus10039838.g, Lus10011300.g, Lus10018213.g, Lus10029342.g, Lus10016010.g, Lus10023801.g, Lus10012125.g, Lus10031239.g, Lus10015292.g, Lus10020174.g, Lus10036709.g, Lus10027824.g, Lus10010073.g, Lus10009612.g, Lus10021840.g, Lus10013333.g, Lus10017941.g, Lus10017379.g, Lus10028629.g, Lus10042811.g, Lus10010940.g, Lus10025778.g, Lus10001360.g, Lus10012877.g, Lus10025657.g,
Lus10001897.g, Lus10033000.g, Lus10028191.g, Lus10001562.g, Lus10015403.g, Lus10043188.g, Lus10028700.g, Lus10011703.g, Lus10009047.g, Lus10029902.g, Lus10034239.g, Lus10024001.g, Lus10015083.g, Lus10026870.g, Lus10030778.g, Lus10015215.g, Lus10012701.g, Lus10003235.g, Lus10021548.g, Lus10036449.g, Lus10032069.g, Lus10004818.g, Lus10028555.g, Lus10014071.g, Lus10005989.g,
Lus10012894.g, Lus10012975.g, Lus10023321.g, Lus10017535.g, Lus10017751.g, Lus10020171.g, Lus10026130.g, Lus10026502.g, Lus10025978.g, Lus10022724.g, Lus10002841.g, Lus10008146.g, Lus10030618.g, Lus10036767.g, Lus10016470.g, Lus10038887.g, Lus10011046.g, Lus10024361.g, Lus10040180.g, Lus10013332.g, Lus10020644.g, Lus10014199.g, Lus10040745.g, Lus10028896.g, Lus10017685.g,
Lus10013547.g, Lus10020939.g, Lus10031490.g, Lus10016197.g, Lus10029108.g, Lus10039793.g, Lus10031947.g, Lus10006470.g, Lus10028661.g, Lus10015191.g, Lus10031238.g, Lus10023443.g, Lus10031497.g, Lus10041220.g, Lus10005356.g, Lus10017934.g, Lus10034287.g, Lus10011501.g, Lus10015441.g, Lus10031544.g, Lus10032187.g, Lus10004970.g, Lus10005952.g, Lus10019678.g, Lus10008932.g,
Lus10008877.g, Lus10013981.g, Lus10011541.g, Lus10023178.g, Lus10004024.g, Lus10015402.g, Lus10039101.g, Lus10035035.g, Lus10006504.g, Lus10000873.g, Lus10018481.g, Lus10035044.g, Lus10025490.g, Lus10006076.g, Lus10023982.g, Lus10026757.g, Lus10013006.g, Lus10038400.g, Lus10001481.g, Lus10036069.g, Lus10009693.g, Lus10031109.g, Lus10016914.g, Lus10016533.g, Lus10038837.g,
Lus10024851.g, Lus10000207.g, Lus10027916.g, Lus10027048.g, Lus10007015.g, Lus10029943.g, Lus10022219.g, Lus10032922.g, Lus10011980.g, Lus10008571.g, Lus10003675.g, Lus10032638.g, Lus10027906.g, Lus10011055.g, Lus10032891.g, Lus10013948.g, Lus10002861.g, Lus10007374.g, Lus10023945.g, Lus10032014.g, Lus10028894.g, Lus10008082.g, Lus10038493.g, Lus10037195.g, Lus10027342.g,
Lus10038257.g, Lus10017294.g, Lus10043338.g, Lus10015639.g, Lus10031374.g, Lus10010289.g, Lus10009849.g, Lus10034716.g, Lus10024570.g, Lus10011834.g, Lus10021630.g, Lus10038234.g, Lus10007396.g, Lus10005805.g, Lus10035941.g, Lus10023757.g, Lus10020645.g, Lus10039485.g, Lus10013853.g, Lus10009456.g, Lus10028965.g, Lus10013462.g, Lus10017169.g, Lus10028602.g, Lus10026674.g,
Lus10013575.g, Lus10019055.g, Lus10025721.g, Lus10006077.g, Lus10014918.g, Lus10014271.g, Lus10014477.g, Lus10016343.g, Lus10014989.g, Lus10011579.g, Lus10029216.g, Lus10030524.g, Lus10011845.g, Lus10002346.g, Lus10020701.g, Lus10020550.g, Lus10030430.g, Lus10014599.g, Lus10016489.g, Lus10038077.g, Lus10017021.g, Lus10011866.g, Lus10027091.g, Lus10010101.g, Lus10029044.g,
Lus10031164.g, Lus10026562.g, Lus10039177.g, Lus10042623.g, Lus10037636.g, Lus10035459.g, Lus10016250.g, Lus10040820.g, Lus10035886.g, Lus10003218.g, Lus10001415.g, Lus10003504.g, Lus10034216.g, Lus10004703.g, Lus10039796.g, Lus10029834.g, Lus10033322.g, Lus10026047.g, Lus10023214.g, Lus10002186.g, Lus10037549.g, Lus10042527.g, Lus10008965.g, Lus10013039.g, Lus10013771.g,
Lus10003346.g, Lus10012719.g, Lus10038874.g, Lus10030641.g, Lus10030586.g, Lus10010490.g, Lus10023046.g, Lus10029157.g, Lus10012282.g, Lus10037115.g, Lus10041485.g, Lus10009119.g, Lus10001507.g, Lus10004246.g, Lus10002715.g, Lus10018034.g, Lus10005143.g, Lus10005390.g, Lus10028434.g, Lus10010441.g, Lus10032631.g, Lus10019864.g, Lus10018855.g, Lus10009984.g, Lus10041398.g,
Lus10004038.g, Lus10020484.g, Lus10014133.g, Lus10016568.g, Lus10012501.g, Lus10029037.g, Lus10015511.g, Lus10009319.g, Lus10026115.g, Lus10036685.g, Lus10015309.g, Lus10035411.g, Lus10007362.g, Lus10037116.g, Lus10009004.g, Lus10006365.g, Lus10006964.g, Lus10007079.g, Lus10012652.g, Lus10009529.g, Lus10001869.g, Lus10030556.g, Lus10039539.g, Lus10015007.g, Lus10017851.g,
Lus10034834.g, Lus10014517.g, Lus10037561.g, Lus10022677.g, Lus10027808.g, Lus10029282.g, Lus10025214.g, Lus10027673.g, Lus10005949.g, Lus10008075.g, Lus10020062.g, Lus10001059.g, Lus10023108.g, Lus10019081.g, Lus10006760.g, Lus10026399.g, Lus10022951.g, Lus10022780.g, Lus10011413.g, Lus10041588.g, Lus10032647.g, Lus10040611.g, Lus10020218.g, Lus10031257.g, Lus10021025.g,
Lus10016277.g, Lus10030200.g, Lus10010977.g, Lus10011830.g, Lus10027441.g, Lus10036134.g, Lus10007972.g, Lus10034471.g, Lus10037058.g, Lus10004554.g, Lus10027346.g, Lus10031575.g, Lus10026891.g, Lus10025834.g, Lus10038650.g, Lus10012512.g, Lus10043118.g, Lus10014330.g, Lus10026143.g, Lus10020561.g, Lus10018763.g, Lus10009616.g, Lus10021515.g, Lus10017758.g, Lus10018603.g,
Lus10015635.g, Lus10016486.g, Lus10006577.g, Lus10010733.g, Lus10037662.g, Lus10030186.g, Lus10018928.g, Lus10000387.g, Lus10010651.g, Lus10009531.g, Lus10009139.g, Lus10029609.g, Lus10024637.g, Lus10018014.g, Lus10015224.g, Lus10010855.g, Lus10005979.g, Lus10022976.g, Lus10021064.g, Lus10027408.g, Lus10001152.g, Lus10009586.g, Lus10009048.g, Lus10025004.g, Lus10042204.g,
Lus10011140.g, Lus10041312.g, Lus10029202.g, Lus10006953.g, Lus10025314.g, Lus10030199.g, Lus10036642.g, Lus10000173.g, Lus10012637.g, Lus10016651.g, Lus10008849.g, Lus10004974.g, Lus10041887.g, Lus10011037.g, Lus10011147.g, Lus10002562.g, Lus10037796.g, Lus10008190.g, Lus10030507.g, Lus10002419.g, Lus10030167.g, Lus10042467.g, Lus10011806.g, Lus10026907.g, Lus10011678.g,
Lus10034165.g, Lus10037314.g, Lus10002596.g, Lus10014663.g, Lus10024493.g, Lus10014601.g, Lus10030458.g, Lus10029684.g, Lus10032308.g, Lus10006966.g, Lus10037864.g, Lus10042260.g, Lus10036980.g, Lus10017953.g, Lus10010891.g, Lus10031893.g, Lus10027145.g, Lus10006418.g, Lus10010728.g, Lus10021750.g, Lus10040608.g, Lus10034354.g, Lus10031253.g, Lus10011637.g, Lus10014149.g,
Lus10022416.g, Lus10025610.g, Lus10027755.g, Lus10009677.g, Lus10025189.g, Lus10015466.g, Lus10013825.g, Lus10016866.g, Lus10008573.g, Lus10017635.g, Lus10011192.g, Lus10028778.g, Lus10026504.g, Lus10031620.g, Lus10035502.g, Lus10014827.g, Lus10000859.g, Lus10039072.g, Lus10031184.g, Lus10036678.g, Lus10014962.g, Lus10002495.g, Lus10021919.g, Lus10006312.g, Lus10017464.g,
Lus10017565.g, Lus10013847.g, Lus10000421.g, Lus10006467.g, Lus10021877.g, Lus10001129.g, Lus10008712.g, Lus10034796.g, Lus10031747.g, Lus10035512.g, Lus10029332.g, Lus10025285.g, Lus10020707.g, Lus10039831.g, Lus10037162.g, Lus10041187.g, Lus10028373.g, Lus10032388.g, Lus10011309.g, Lus10020391.g, Lus10014926.g, Lus10029829.g, Lus10041343.g, Lus10030277.g, Lus10038886.g,
Lus10018421.g, Lus10030500.g, Lus10035334.g, Lus10008613.g, Lus10008666.g, Lus10030023.g, Lus10042209.g, Lus10038021.g, Lus10018437.g, Lus10020628.g, Lus10023879.g, Lus10002642.g, Lus10015346.g, Lus10037843.g, Lus10040683.g, Lus10013289.g, Lus10020862.g, Lus10004109.g, Lus10043217.g, Lus10029274.g, Lus10007597.g, Lus10014052.g, Lus10005930.g, Lus10000663.g, Lus10041139.g,
Lus10035237.g, Lus10011566.g, Lus10017593.g, Lus10038494.g, Lus10041518.g, Lus10038731.g, Lus10029011.g, Lus10030714.g, Lus10015946.g, Lus10017167.g, Lus10003003.g, Lus10004861.g, Lus10018035.g, Lus10017364.g, Lus10014165.g, Lus10039039.g, Lus10020515.g, Lus10039102.g, Lus10007449.g, Lus10015256.g, Lus10029926.g, Lus10010710.g, Lus10012249.g, Lus10030103.g, Lus10042602.g,
Lus10009285.g, Lus10007657.g, Lus10019820.g, Lus10022653.g, Lus10007639.g, Lus10015782.g, Lus10005479.g, Lus10010734.g, Lus10007909.g, Lus10000258.g, Lus10033160.g, Lus10027539.g, Lus10011287.g, Lus10002694.g, Lus10037706.g, Lus10030883.g, Lus10025844.g, Lus10002159.g, Lus10036996.g, Lus10036233.g, Lus10000177.g, Lus10028009.g, Lus10038901.g, Lus10019734.g, Lus10042949.g,
Lus10019299.g, Lus10000381.g, Lus10034280.g, Lus10002822.g, Lus10020646.g, Lus10026621.g, Lus10011635.g, Lus10024939.g, Lus10028668.g, Lus10020632.g, Lus10033732.g, Lus10042067.g, Lus10028885.g, Lus10028623.g, Lus10020368.g, Lus10013796.g, Lus10042030.g, Lus10014275.g, Lus10026483.g, Lus10018098.g, Lus10031358.g, Lus10043295.g, Lus10018960.g, Lus10014166.g, Lus10036722.g,
Lus10018773.g, Lus10012451.g, Lus10008505.g, Lus10011762.g, Lus10030366.g, Lus10004396.g, Lus10008631.g, Lus10011523.g, Lus10040296.g, Lus10000597.g, Lus10029969.g, Lus10004171.g, Lus10038394.g, Lus10020991.g, Lus10018181.g, Lus10025479.g, Lus10010793.g, Lus10017903.g, Lus10032989.g, Lus10018588.g, Lus10008871.g, Lus10030268.g, Lus10002682.g, Lus10019633.g, Lus10035112.g,
Lus10004826.g, Lus10028401.g, Lus10015552.g, Lus10008606.g, Lus10029024.g, Lus10037467.g, Lus10010462.g, Lus10031987.g, Lus10035937.g, Lus10029702.g, Lus10032278.g, Lus10027994.g, Lus10005739.g, Lus10024683.g, Lus10036039.g, Lus10007430.g, Lus10010837.g, Lus10023820.g, Lus10021418.g, Lus10039742.g, Lus10030610.g, Lus10042011.g, Lus10006986.g, Lus10006965.g, Lus10019790.g,
Lus10006449.g, Lus10009120.g, Lus10028467.g, Lus10026884.g, Lus10008089.g, Lus10021686.g, Lus10012382.g, Lus10013841.g, Lus10007979.g, Lus10002926.g, Lus10030222.g, Lus10006047.g, Lus10012271.g, Lus10017325.g, Lus10002640.g, Lus10028622.g, Lus10030817.g, Lus10034055.g, Lus10032303.g, Lus10010892.g, Lus10003015.g, Lus10018166.g, Lus10039682.g, Lus10039155.g, Lus10014897.g,
Lus10024966.g, Lus10016291.g, Lus10009468.g, Lus10006305.g, Lus10017959.g, Lus10014948.g, Lus10018090.g, Lus10035308.g, Lus10036596.g, Lus10019114.g, Lus10042353.g, Lus10041208.g, Lus10037703.g, Lus10027175.g, Lus10027493.g, Lus10030585.g, Lus10017494.g, Lus10008166.g, Lus10040769.g, Lus10041793.g, Lus10029785.g, Lus10009422.g, Lus10020461.g, Lus10003326.g, Lus10000797.g

Regulon: Lus10013179.g targets
